L-arginine degradation via ADI pathway in Amycolatopsis sacchari

Class: Amino-acid degradation. Proteins placed by automatic annotation (unreviewed entries).

Sub-pathway: carbamoyl phosphate from L-arginine
Step 1 of 2: arginine deiminase (EC 3.5.3.6). Genes: arcA (SAMN05421835_106327, A0A1I3SJX7)
  L-arginine + H2O = L-citrulline + NH4(+) [RHEA:19597]
